Organism: Digitaria exilis
Source: MapMan bin assignment (PLAZA 5.0)

Genes assigned to this bin (2):
- Dexi8A01G0011100
- Dexi8B01G0010000

MapMan bin: Protein modification > acetylation > NatC N-terminal acetylase complex > catalytic component NAA30
Identifier: 18.2.3.1
Parent bin: Protein modification > acetylation > NatC N-terminal acetylase complex
